Protein translocation > chloroplast > inner envelope TIC translocation system > TIC-20 complex > Tic214 component
Arabidopsis thaliana, MapMan bin assignment (Mercator4 X4, Ensembl Plants 39)

Identifier: 23.1.3.1.2
Parent bin: Protein translocation > chloroplast > inner envelope TIC translocation system > TIC-20 complex

Genes assigned to this bin (1):
- ycf1
